Paraburkholderia_fungorum_MAG_05_testmultiplegenomes (TheMEMOLab/SalmonMicrobialGenomeAtlas_SMGA): Transport, extracellular (part 1 of 2)
Organism: Paraburkholderia fungorum
146 reactions and 308 genes.

1. 1,2 diacylglycerol transport (extracellular to cytoplasm, n-C18:0) (12DGR180ti)
   1,2-Diacyl-sn-glycerol (dioctadecanoyl, n-C18:0) [extracellular space] => 1,2-Diacyl-sn-glycerol (dioctadecanoyl, n-C18:0) [cytosol]

2. 2-Hydroxyphenylacetate transport in via proton symport reversible (2HYOXPLACt2r)
   2-Hydroxyphenylacetate [extracellular space] + H+ [extracellular space] <=> 2-Hydroxyphenylacetate [cytosol] + H+ [cytosol]

3. (3,4-dihydroxyphenyl)acetate transport in via proton symport reversible (34DHPHAt2r)
   (3,4-dihydroxyphenyl)acetate [extracellular space] + H+ [extracellular space] <=> (3,4-dihydroxyphenyl)acetate [cytosol] + H+ [cytosol]

4. 4-Hydroxybenzoate transport via proton symport (4HBZt2)
   4-hydroxybenzoate [extracellular space] + H+ [extracellular space] <=> 4-hydroxybenzoate [cytosol] + H+ [cytosol]
   Genes: Paraburkholderia_fungorum_MAG_05__testmultiplegenomes.RAST.CDS.8189 or Paraburkholderia_fungorum_MAG_05__testmultiplegenomes.RAST.CDS.9488 or Paraburkholderia_fungorum_MAG_05__testmultiplegenomes.RAST.CDS.5500 or Paraburkholderia_fungorum_MAG_05__testmultiplegenomes.RAST.CDS.7733 or Paraburkholderia_fungorum_MAG_05__testmultiplegenomes.RAST.CDS.8199 or Paraburkholderia_fungorum_MAG_05__testmultiplegenomes.RAST.CDS.8194 or Paraburkholderia_fungorum_MAG_05__testmultiplegenomes.RAST.CDS.6779

5. Transport of 4-Aminobutyrate  via Proton Symport, Reversible (ABUTt2r)
   4-Aminobutanoate [extracellular space] + H+ [extracellular space] <=> 4-Aminobutanoate [cytosol] + H+ [cytosol]
   Genes: Paraburkholderia_fungorum_MAG_05__testmultiplegenomes.RAST.CDS.7828 or Paraburkholderia_fungorum_MAG_05__testmultiplegenomes.RAST.CDS.3343

6. Acetoacetate Transport via Proton Symport (ACACt2)
   Acetoacetate [extracellular space] + H+ [extracellular space] <=> Acetoacetate [cytosol] + H+ [cytosol]
   Genes: Paraburkholderia_fungorum_MAG_05__testmultiplegenomes.RAST.CDS.7761 or Paraburkholderia_fungorum_MAG_05__testmultiplegenomes.RAST.CDS.2020

7. Acetaldehyde Reversible Transport (ACALDt)
   Acetaldehyde [extracellular space] <=> Acetaldehyde [cytosol]

8. N-Acetyl-D-glucosamine transport via PEP:Pyr PTS (ACGApts)
   N-acetyl-D-glucosamine [extracellular space] + Phosphoenolpyruvate [cytosol] => N-acetyl-D-glucosamine 6-phosphate(2-) [cytosol] + Pyruvate [cytosol]
   Genes: Paraburkholderia_fungorum_MAG_05__testmultiplegenomes.RAST.CDS.5261 or Paraburkholderia_fungorum_MAG_05__testmultiplegenomes.RAST.CDS.8266

9. acetate transporter (ACtr)
   Acetate [extracellular space] <=> Acetate [cytosol]

10. Adenosylcobalamin transport via ABC system (ADOCBLabc)
   Adenosylcobalamin [extracellular space] + ATP [cytosol] + H2O [cytosol] => Adenosylcobalamin [cytosol] + ADP [cytosol] + H+ [cytosol] + phosphate [cytosol]
   Genes: Paraburkholderia_fungorum_MAG_05__testmultiplegenomes.RAST.CDS.1268 or Paraburkholderia_fungorum_MAG_05__testmultiplegenomes.RAST.CDS.1274

11. 2-oxoglutarate reversible transport via symport (AKGt2r)
   2-Oxoglutarate [extracellular space] + H+ [extracellular space] <=> 2-Oxoglutarate [cytosol] + H+ [cytosol]
   Genes: Paraburkholderia_fungorum_MAG_05__testmultiplegenomes.RAST.CDS.512

12. D-alanyl-D-alanine (DalaDala) transport via ABC system (ALAALAabc)
   D-Alanyl-D-alanine [extracellular space] + ATP [cytosol] + H2O [cytosol] => ADP [cytosol] + D-Alanyl-D-alanine [cytosol] + H+ [cytosol] + phosphate [cytosol]
   Genes: Paraburkholderia_fungorum_MAG_05__testmultiplegenomes.RAST.CDS.7090 or Paraburkholderia_fungorum_MAG_05__testmultiplegenomes.RAST.CDS.7092 or (Paraburkholderia_fungorum_MAG_05__testmultiplegenomes.RAST.CDS.7088 or Paraburkholderia_fungorum_MAG_05__testmultiplegenomes.RAST.CDS.7087) or (Paraburkholderia_fungorum_MAG_05__testmultiplegenomes.RAST.CDS.7089 or Paraburkholderia_fungorum_MAG_05__testmultiplegenomes.RAST.CDS.6746) or (Paraburkholderia_fungorum_MAG_05__testmultiplegenomes.RAST.CDS.7091 or Paraburkholderia_fungorum_MAG_05__testmultiplegenomes.RAST.CDS.6744)

13. Allatoin transport in via proton symport (ALLTNt2r)
   Allantoin [extracellular space] + H+ [extracellular space] <=> Allantoin [cytosol] + H+ [cytosol]
   Genes: Paraburkholderia_fungorum_MAG_05__testmultiplegenomes.RAST.CDS.2720 or Paraburkholderia_fungorum_MAG_05__testmultiplegenomes.RAST.CDS.5936 or Paraburkholderia_fungorum_MAG_05__testmultiplegenomes.RAST.CDS.2162 or Paraburkholderia_fungorum_MAG_05__testmultiplegenomes.RAST.CDS.2744 or Paraburkholderia_fungorum_MAG_05__testmultiplegenomes.RAST.CDS.2399 or Paraburkholderia_fungorum_MAG_05__testmultiplegenomes.RAST.CDS.4611 or Paraburkholderia_fungorum_MAG_05__testmultiplegenomes.RAST.CDS.564

14. arbutin transport via PEP:Pyr PTS (ARBTpts)
   Arbutin [extracellular space] + Phosphoenolpyruvate [cytosol] => Arbutin 6-phosphate [cytosol] + Pyruvate [cytosol]
   Genes: Paraburkholderia_fungorum_MAG_05__testmultiplegenomes.RAST.CDS.8266 or Paraburkholderia_fungorum_MAG_05__testmultiplegenomes.RAST.CDS.5261

15. L-arabinose transport via ABC system (ARBabc), EC 3.6.3.17
   L-arabinose [extracellular space] + ATP [cytosol] + H2O [cytosol] => ADP [cytosol] + L-arabinose [cytosol] + H+ [cytosol] + phosphate [cytosol]
   Genes: Paraburkholderia_fungorum_MAG_05__testmultiplegenomes.RAST.CDS.4784 or (Paraburkholderia_fungorum_MAG_05__testmultiplegenomes.RAST.CDS.3122 or Paraburkholderia_fungorum_MAG_05__testmultiplegenomes.RAST.CDS.4785) or (Paraburkholderia_fungorum_MAG_05__testmultiplegenomes.RAST.CDS.3123 or Paraburkholderia_fungorum_MAG_05__testmultiplegenomes.RAST.CDS.4786)

16. L-asparagine reversible transport via proton symport (ASNt2r)
   L-asparagine [extracellular space] + H+ [extracellular space] <=> L-asparagine [cytosol] + H+ [cytosol]

17. L-aspartate transport via ABC system (ASPabc), EC 3.6.3.21
   L-aspartate [extracellular space] + ATP [cytosol] + H2O [cytosol] => ADP [cytosol] + L-aspartate [cytosol] + H+ [cytosol] + phosphate [cytosol]
   Genes: (Paraburkholderia_fungorum_MAG_05__testmultiplegenomes.RAST.CDS.3170 or Paraburkholderia_fungorum_MAG_05__testmultiplegenomes.RAST.CDS.9732) or (Paraburkholderia_fungorum_MAG_05__testmultiplegenomes.RAST.CDS.3168 or Paraburkholderia_fungorum_MAG_05__testmultiplegenomes.RAST.CDS.9730) or Paraburkholderia_fungorum_MAG_05__testmultiplegenomes.RAST.CDS.3169 or (Paraburkholderia_fungorum_MAG_05__testmultiplegenomes.RAST.CDS.4500 or Paraburkholderia_fungorum_MAG_05__testmultiplegenomes.RAST.CDS.3167)

18. Transport of (R)-3-hydroxybutanoate [extraorganism-cytosol](passive) (BHBtp)
   (R)-3-hydroxybutyrate [extracellular space] <=> (R)-3-hydroxybutyrate [cytosol]
   Genes: Paraburkholderia_fungorum_MAG_05__testmultiplegenomes.RAST.CDS.3765

19. Biotin Reversible Transport via Proton Symport (BTNt2)
   Biotin [extracellular space] + H+ [extracellular space] <=> Biotin [cytosol] + H+ [cytosol]

20. butanesulfonate transport via ABC system (BUTSO3abc)
   ATP [cytosol] + butanesulfonate [extracellular space] + H2O [cytosol] => ADP [cytosol] + butanesulfonate [cytosol] + H+ [cytosol] + phosphate [cytosol]
   Genes: Paraburkholderia_fungorum_MAG_05__testmultiplegenomes.RAST.CDS.893 or (Paraburkholderia_fungorum_MAG_05__testmultiplegenomes.RAST.CDS.6732 and (Paraburkholderia_fungorum_MAG_05__testmultiplegenomes.RAST.CDS.6734 or Paraburkholderia_fungorum_MAG_05__testmultiplegenomes.RAST.CDS.7304 or Paraburkholderia_fungorum_MAG_05__testmultiplegenomes.RAST.CDS.8042 or Paraburkholderia_fungorum_MAG_05__testmultiplegenomes.RAST.CDS.6733)) or Paraburkholderia_fungorum_MAG_05__testmultiplegenomes.RAST.CDS.1589 or Paraburkholderia_fungorum_MAG_05__testmultiplegenomes.RAST.CDS.1588

21. Butyrate Transport via Proton Symport, Reversible (BUTt2r)
   Butyrate [extracellular space] + H+ [extracellular space] <=> Butyrate [cytosol] + H+ [cytosol]
   Genes: Paraburkholderia_fungorum_MAG_05__testmultiplegenomes.RAST.CDS.2020 or Paraburkholderia_fungorum_MAG_05__testmultiplegenomes.RAST.CDS.7761

22. Benzamide transport via proton symport (BZAMt2r)
   Benzamide [extracellular space] + H+ [extracellular space] <=> Benzamide [cytosol] + H+ [cytosol]

23. beta-glucuronidase reaction product export Benzoate (BZte)
   benzoate [cytosol] => benzoate [extracellular space]

24. Calcium transport via proton antiport, irreversible (CAt4i)
   calcium(2+) [extracellular space] + H+ [cytosol] => calcium(2+) [cytosol] + H+ [extracellular space]
   Genes: Paraburkholderia_fungorum_MAG_05__testmultiplegenomes.RAST.CDS.6172

25. Cob(1)alamin transport via ABC system (CBL1abc), EC 3.6.3.33
   ATP [cytosol] + Cob(I)alamin [extracellular space] + H2O [cytosol] => ADP [cytosol] + Cob(I)alamin [cytosol] + H+ [cytosol] + phosphate [cytosol]
   Genes: (Paraburkholderia_fungorum_MAG_05__testmultiplegenomes.RAST.CDS.1970 and Paraburkholderia_fungorum_MAG_05__testmultiplegenomes.RAST.CDS.1268) or Paraburkholderia_fungorum_MAG_05__testmultiplegenomes.RAST.CDS.1274

26. Cob(II)alamin transport via ABC system (CBL2abc)
   ATP [cytosol] + Cob(II)alamin [extracellular space] + H2O [cytosol] => ADP [cytosol] + Cob(II)alamin [cytosol] + H+ [cytosol] + phosphate [cytosol]
   Genes: Paraburkholderia_fungorum_MAG_05__testmultiplegenomes.RAST.CDS.1268

27. cadmium transport out via ABC system (CD2abc1), EC 3.6.3.3, 3.6.3.46
   ATP [cytosol] + Cadmium [cytosol] + H2O [cytosol] => ADP [cytosol] + Cadmium [extracellular space] + H+ [cytosol] + phosphate [cytosol]
   Genes: Paraburkholderia_fungorum_MAG_05__testmultiplegenomes.RAST.CDS.3832 or Paraburkholderia_fungorum_MAG_05__testmultiplegenomes.RAST.CDS.2848 or Paraburkholderia_fungorum_MAG_05__testmultiplegenomes.RAST.CDS.6375 or Paraburkholderia_fungorum_MAG_05__testmultiplegenomes.RAST.CDS.8659 or Paraburkholderia_fungorum_MAG_05__testmultiplegenomes.RAST.CDS.7495 or Paraburkholderia_fungorum_MAG_05__testmultiplegenomes.RAST.CDS.8654 or Paraburkholderia_fungorum_MAG_05__testmultiplegenomes.RAST.CDS.8501 or Paraburkholderia_fungorum_MAG_05__testmultiplegenomes.RAST.CDS.2849 or Paraburkholderia_fungorum_MAG_05__testmultiplegenomes.RAST.CDS.9039

28. cadmium transport out via antiport, reversible (CD2t6r)
   Cadmium [cytosol] + H+ [extracellular space] + potassium [extracellular space] <=> Cadmium [extracellular space] + H+ [cytosol] + potassium [cytosol]
   Genes: Paraburkholderia_fungorum_MAG_05__testmultiplegenomes.RAST.CDS.8707 or Paraburkholderia_fungorum_MAG_05__testmultiplegenomes.RAST.CDS.4582 or Paraburkholderia_fungorum_MAG_05__testmultiplegenomes.RAST.CDS.4628 or Paraburkholderia_fungorum_MAG_05__testmultiplegenomes.RAST.CDS.8706 or Paraburkholderia_fungorum_MAG_05__testmultiplegenomes.RAST.CDS.3525 or Paraburkholderia_fungorum_MAG_05__testmultiplegenomes.RAST.CDS.4192 or Paraburkholderia_fungorum_MAG_05__testmultiplegenomes.RAST.CDS.6632 or Paraburkholderia_fungorum_MAG_05__testmultiplegenomes.RAST.CDS.849 or Paraburkholderia_fungorum_MAG_05__testmultiplegenomes.RAST.CDS.8574

29. potassium transport via uniport reversible (facilitated diffusion) (Kt1r)
   potassium [extracellular space] <=> potassium [cytosol]

30. Zinc transport out via antiport (ZN2t4)
   H+ [extracellular space] + potassium [extracellular space] + Zinc [cytosol] <=> H+ [cytosol] + potassium [cytosol] + Zinc [extracellular space]
   Genes: Paraburkholderia_fungorum_MAG_05__testmultiplegenomes.RAST.CDS.6632 or Paraburkholderia_fungorum_MAG_05__testmultiplegenomes.RAST.CDS.4192 or Paraburkholderia_fungorum_MAG_05__testmultiplegenomes.RAST.CDS.4628 or Paraburkholderia_fungorum_MAG_05__testmultiplegenomes.RAST.CDS.4582 or Paraburkholderia_fungorum_MAG_05__testmultiplegenomes.RAST.CDS.3525 or Paraburkholderia_fungorum_MAG_05__testmultiplegenomes.RAST.CDS.8706 or Paraburkholderia_fungorum_MAG_05__testmultiplegenomes.RAST.CDS.8707 or Paraburkholderia_fungorum_MAG_05__testmultiplegenomes.RAST.CDS.849 or Paraburkholderia_fungorum_MAG_05__testmultiplegenomes.RAST.CDS.8574

31. zinc transport via ABC system (ZNabc), EC 3.6.3.5
   ATP [cytosol] + H2O [cytosol] + Zinc [extracellular space] => ADP [cytosol] + H+ [cytosol] + phosphate [cytosol] + Zinc [cytosol]
   Genes: (Paraburkholderia_fungorum_MAG_05__testmultiplegenomes.RAST.CDS.5666 or Paraburkholderia_fungorum_MAG_05__testmultiplegenomes.RAST.CDS.9228) or (Paraburkholderia_fungorum_MAG_05__testmultiplegenomes.RAST.CDS.9226 or Paraburkholderia_fungorum_MAG_05__testmultiplegenomes.RAST.CDS.9225) or (Paraburkholderia_fungorum_MAG_05__testmultiplegenomes.RAST.CDS.5667 or Paraburkholderia_fungorum_MAG_05__testmultiplegenomes.RAST.CDS.9227)

32. L-cysteinylglycine transport via ABC system (CGLYabc)
   ATP [cytosol] + L-cysteinylglycine [extracellular space] + H2O [cytosol] => ADP [cytosol] + L-cysteinylglycine [cytosol] + H+ [cytosol] + phosphate [cytosol]
   Genes: Paraburkholderia_fungorum_MAG_05__testmultiplegenomes.RAST.CDS.7090 or Paraburkholderia_fungorum_MAG_05__testmultiplegenomes.RAST.CDS.7092 or (Paraburkholderia_fungorum_MAG_05__testmultiplegenomes.RAST.CDS.7087 or Paraburkholderia_fungorum_MAG_05__testmultiplegenomes.RAST.CDS.7088) or (Paraburkholderia_fungorum_MAG_05__testmultiplegenomes.RAST.CDS.7089 or Paraburkholderia_fungorum_MAG_05__testmultiplegenomes.RAST.CDS.6746) or (Paraburkholderia_fungorum_MAG_05__testmultiplegenomes.RAST.CDS.6744 or Paraburkholderia_fungorum_MAG_05__testmultiplegenomes.RAST.CDS.7091)

33. choline transport via proton symport, reversible (CHLt2r)
   Choline [extracellular space] + H+ [extracellular space] <=> Choline [cytosol] + H+ [cytosol]
   Genes: Paraburkholderia_fungorum_MAG_05__testmultiplegenomes.RAST.CDS.4615

34. citrate transport in via proton symport (CITt2)
   Citrate [extracellular space] + H+ [extracellular space] => Citrate [cytosol] + H+ [cytosol]
   Genes: (Paraburkholderia_fungorum_MAG_05__testmultiplegenomes.RAST.CDS.6019 or Paraburkholderia_fungorum_MAG_05__testmultiplegenomes.RAST.CDS.1154) or (Paraburkholderia_fungorum_MAG_05__testmultiplegenomes.RAST.CDS.4189 or Paraburkholderia_fungorum_MAG_05__testmultiplegenomes.RAST.CDS.6267 or Paraburkholderia_fungorum_MAG_05__testmultiplegenomes.RAST.CDS.3592)

35. CO2 Transporter via Diffusion (CO2t)
   CO2 [extracellular space] <=> CO2 [cytosol]

36. cobalt transport in/out via permease (no H+) (COBALTt5)
   Co2+ [cytosol] <=> Co2+ [extracellular space]
   Genes: Paraburkholderia_fungorum_MAG_05__testmultiplegenomes.RAST.CDS.9300

37. L-carnitine transport via ABC system (CRNabc)
   ATP [cytosol] + L-Carnitine [extracellular space] + H2O [cytosol] => ADP [cytosol] + L-Carnitine [cytosol] + H+ [cytosol] + phosphate [cytosol]
   Genes: Paraburkholderia_fungorum_MAG_05__testmultiplegenomes.RAST.CDS.2986 or Paraburkholderia_fungorum_MAG_05__testmultiplegenomes.RAST.CDS.5911

38. cytosine transport in via proton symport (CSNt2)
   cytosine [extracellular space] + H+ [extracellular space] => cytosine [cytosol] + H+ [cytosol]
   Genes: Paraburkholderia_fungorum_MAG_05__testmultiplegenomes.RAST.CDS.2399 or Paraburkholderia_fungorum_MAG_05__testmultiplegenomes.RAST.CDS.2744 or Paraburkholderia_fungorum_MAG_05__testmultiplegenomes.RAST.CDS.4611 or Paraburkholderia_fungorum_MAG_05__testmultiplegenomes.RAST.CDS.564 or Paraburkholderia_fungorum_MAG_05__testmultiplegenomes.RAST.CDS.2720 or Paraburkholderia_fungorum_MAG_05__testmultiplegenomes.RAST.CDS.5936 or Paraburkholderia_fungorum_MAG_05__testmultiplegenomes.RAST.CDS.2162

39. Cyanate transport via proton symport (CYNTt2)
   Cyanate [extracellular space] + H+ [extracellular space] => Cyanate [cytosol] + H+ [cytosol]
   Genes: Paraburkholderia_fungorum_MAG_05__testmultiplegenomes.RAST.CDS.5417

40. deoxycytidine transport in via proton symport reversible (DCYTt2r)
   Deoxycytidine [extracellular space] + H+ [extracellular space] <=> Deoxycytidine [cytosol] + H+ [cytosol]
   Genes: Paraburkholderia_fungorum_MAG_05__testmultiplegenomes.RAST.CDS.5751

41. Fatty acid (dodecanoate) transport via facilitated irreversible diffusion (DDCAt)
   laurate [extracellular space] <=> laurate [cytosol]

42. 2-dehydro-3-deoxy-D-gluconate transport via proton symport, reversible (DDGLCNt2r)
   2-Dehydro-3-deoxy-D-gluconate [extracellular space] + H+ [extracellular space] <=> 2-Dehydro-3-deoxy-D-gluconate [cytosol] + H+ [cytosol]
   Genes: Paraburkholderia_fungorum_MAG_05__testmultiplegenomes.RAST.CDS.7310

43. D-Lactate Transport via Proton Symport (D_LACt2)
   H+ [extracellular space] + D-lactate [extracellular space] <=> H+ [cytosol] + D-lactate [cytosol]

44. Ethanolamine transport in via proton symport (ETHAt2)
   Ethanolamine [extracellular space] + H+ [extracellular space] => Ethanolamine [cytosol] + H+ [cytosol]
   Genes: Paraburkholderia_fungorum_MAG_05__testmultiplegenomes.RAST.CDS.7489

45. ethanesulfonate transport via ABC system (ETHSO3abc)
   ATP [cytosol] + ethanesulfonate [extracellular space] + H2O [cytosol] => ADP [cytosol] + ethanesulfonate [cytosol] + H+ [cytosol] + phosphate [cytosol]
   Genes: Paraburkholderia_fungorum_MAG_05__testmultiplegenomes.RAST.CDS.893 or ((Paraburkholderia_fungorum_MAG_05__testmultiplegenomes.RAST.CDS.6734 or Paraburkholderia_fungorum_MAG_05__testmultiplegenomes.RAST.CDS.6733 or Paraburkholderia_fungorum_MAG_05__testmultiplegenomes.RAST.CDS.7304 or Paraburkholderia_fungorum_MAG_05__testmultiplegenomes.RAST.CDS.8042) and Paraburkholderia_fungorum_MAG_05__testmultiplegenomes.RAST.CDS.6732) or Paraburkholderia_fungorum_MAG_05__testmultiplegenomes.RAST.CDS.1589 or Paraburkholderia_fungorum_MAG_05__testmultiplegenomes.RAST.CDS.1588

46. ethanol reversible transport via proton symport (ETOHt2r)
   Ethanol [extracellular space] + H+ [extracellular space] <=> Ethanol [cytosol] + H+ [cytosol]

47. D-fructose transport via PEP:Pyr PTS (FRUpts)
   D-Fructose [extracellular space] + Phosphoenolpyruvate [cytosol] => D-Fructose 1-phosphate [cytosol] + Pyruvate [cytosol]
   Genes: Paraburkholderia_fungorum_MAG_05__testmultiplegenomes.RAST.CDS.5261 or Paraburkholderia_fungorum_MAG_05__testmultiplegenomes.RAST.CDS.8266

48. fumarate reversible transport via symport (FUMt2r)
   Fumarate [extracellular space] + H+ [extracellular space] <=> Fumarate [cytosol] + H+ [cytosol]
   Genes: (Paraburkholderia_fungorum_MAG_05__testmultiplegenomes.RAST.CDS.5247 or Paraburkholderia_fungorum_MAG_05__testmultiplegenomes.RAST.CDS.4654 or Paraburkholderia_fungorum_MAG_05__testmultiplegenomes.RAST.CDS.7812) or (Paraburkholderia_fungorum_MAG_05__testmultiplegenomes.RAST.CDS.6036 or Paraburkholderia_fungorum_MAG_05__testmultiplegenomes.RAST.CDS.4017 or Paraburkholderia_fungorum_MAG_05__testmultiplegenomes.RAST.CDS.3093 or Paraburkholderia_fungorum_MAG_05__testmultiplegenomes.RAST.CDS.2032)

49. D-galactonate transport via proton symport, reversible (GALCTNt2r)
   D-Galactonate [extracellular space] + H+ [extracellular space] <=> D-Galactonate [cytosol] + H+ [cytosol]
   Genes: Paraburkholderia_fungorum_MAG_05__testmultiplegenomes.RAST.CDS.3043 or Paraburkholderia_fungorum_MAG_05__testmultiplegenomes.RAST.CDS.3236

50. Galactitol transport via PEP:Pyr PTS (GALTpts)
   galactitol [extracellular space] + Phosphoenolpyruvate [cytosol] => Galactitol 1-phosphate [cytosol] + Pyruvate [cytosol]
   Genes: Paraburkholderia_fungorum_MAG_05__testmultiplegenomes.RAST.CDS.5261 or Paraburkholderia_fungorum_MAG_05__testmultiplegenomes.RAST.CDS.8266

51. galacturonate transport in via proton symport (GALURt2r)
   D-Galacturonate [cytosol] + H+ [cytosol] <=> D-Galacturonate [extracellular space] + H+ [extracellular space]
   Genes: Paraburkholderia_fungorum_MAG_05__testmultiplegenomes.RAST.CDS.2100 or Paraburkholderia_fungorum_MAG_05__testmultiplegenomes.RAST.CDS.779 or Paraburkholderia_fungorum_MAG_05__testmultiplegenomes.RAST.CDS.6024

52. D-glucosamine transport via PEP:Pyr PTS (GAMpts)
   D-Glucosamine [extracellular space] + Phosphoenolpyruvate [cytosol] => D-Glucosamine 6-phosphate [cytosol] + Pyruvate [cytosol]
   Genes: Paraburkholderia_fungorum_MAG_05__testmultiplegenomes.RAST.CDS.5261 or Paraburkholderia_fungorum_MAG_05__testmultiplegenomes.RAST.CDS.8266

53. Glycoaldehydye reversible transport (GCALDt)
   glycolaldehyde [extracellular space] <=> glycolaldehyde [cytosol]

54. glucarate transport in via proton symport (GLCRt2)
   D-glucarate(2-) [extracellular space] + H+ [extracellular space] <=> D-glucarate(2-) [cytosol] + H+ [cytosol]
   Genes: Paraburkholderia_fungorum_MAG_05__testmultiplegenomes.RAST.CDS.6030

55. glucuronate transport in via proton symport (GLCURt2r)
   D-glucuronate [extracellular space] + H+ [extracellular space] <=> D-glucuronate [cytosol] + H+ [cytosol]
   Genes: Paraburkholderia_fungorum_MAG_05__testmultiplegenomes.RAST.CDS.6024 or Paraburkholderia_fungorum_MAG_05__testmultiplegenomes.RAST.CDS.779 or Paraburkholderia_fungorum_MAG_05__testmultiplegenomes.RAST.CDS.2100

56. D-glucose transport via PEP:Pyr PTS (GLCpts)
   D-glucose [extracellular space] + Phosphoenolpyruvate [cytosol] => D-Glucose 6-phosphate [cytosol] + Pyruvate [cytosol]
   Genes: (Paraburkholderia_fungorum_MAG_05__testmultiplegenomes.RAST.CDS.5261 or Paraburkholderia_fungorum_MAG_05__testmultiplegenomes.RAST.CDS.8266) or Paraburkholderia_fungorum_MAG_05__testmultiplegenomes.RAST.CDS.5259 or (Paraburkholderia_fungorum_MAG_05__testmultiplegenomes.RAST.CDS.5260 or Paraburkholderia_fungorum_MAG_05__testmultiplegenomes.RAST.CDS.8266)

57. L-glutamine transport via ABC system (GLNabc), EC 3.6.3.21
   ATP [cytosol] + L-glutamine [extracellular space] + H2O [cytosol] => ADP [cytosol] + L-glutamine [cytosol] + H+ [cytosol] + phosphate [cytosol]
   Genes: Paraburkholderia_fungorum_MAG_05__testmultiplegenomes.RAST.CDS.6370 or (Paraburkholderia_fungorum_MAG_05__testmultiplegenomes.RAST.CDS.5739 or Paraburkholderia_fungorum_MAG_05__testmultiplegenomes.RAST.CDS.6368) or Paraburkholderia_fungorum_MAG_05__testmultiplegenomes.RAST.CDS.6369

58. L-glutamate transport via ABC system (GLUabc), EC 3.6.3.21
   ATP [cytosol] + L-glutamate [extracellular space] + H2O [cytosol] => ADP [cytosol] + L-glutamate [cytosol] + H+ [cytosol] + phosphate [cytosol]
   Genes: (Paraburkholderia_fungorum_MAG_05__testmultiplegenomes.RAST.CDS.3170 or Paraburkholderia_fungorum_MAG_05__testmultiplegenomes.RAST.CDS.9732) or (Paraburkholderia_fungorum_MAG_05__testmultiplegenomes.RAST.CDS.3168 or Paraburkholderia_fungorum_MAG_05__testmultiplegenomes.RAST.CDS.9730) or Paraburkholderia_fungorum_MAG_05__testmultiplegenomes.RAST.CDS.3169 or (Paraburkholderia_fungorum_MAG_05__testmultiplegenomes.RAST.CDS.4500 or Paraburkholderia_fungorum_MAG_05__testmultiplegenomes.RAST.CDS.3167)

59. Glycine betaine transport via ABC system (GLYBabc)
   ATP [cytosol] + glycine betaine [extracellular space] + H2O [cytosol] => ADP [cytosol] + glycine betaine [cytosol] + H+ [cytosol] + phosphate [cytosol]
   Genes: Paraburkholderia_fungorum_MAG_05__testmultiplegenomes.RAST.CDS.3011 or Paraburkholderia_fungorum_MAG_05__testmultiplegenomes.RAST.CDS.2983 or Paraburkholderia_fungorum_MAG_05__testmultiplegenomes.RAST.CDS.2984

60. Glycine betaine transport via proton symport, reversible (GLYBt2r)
   glycine betaine [extracellular space] + H+ [extracellular space] <=> glycine betaine [cytosol] + H+ [cytosol]
   Genes: Paraburkholderia_fungorum_MAG_05__testmultiplegenomes.RAST.CDS.4615 or (Paraburkholderia_fungorum_MAG_05__testmultiplegenomes.RAST.CDS.7150 or Paraburkholderia_fungorum_MAG_05__testmultiplegenomes.RAST.CDS.590 or Paraburkholderia_fungorum_MAG_05__testmultiplegenomes.RAST.CDS.7285 or Paraburkholderia_fungorum_MAG_05__testmultiplegenomes.RAST.CDS.2491)

61. sn-Glycerol 3-phosphate transport via ABC system (GLYC3Pabc), EC 3.6.3.20
   ATP [cytosol] + Glycerol 3-phosphate [extracellular space] + H2O [cytosol] => ADP [cytosol] + Glycerol 3-phosphate [cytosol] + H+ [cytosol] + phosphate [cytosol]
   Genes: (Paraburkholderia_fungorum_MAG_05__testmultiplegenomes.RAST.CDS.6452 or Paraburkholderia_fungorum_MAG_05__testmultiplegenomes.RAST.CDS.1044) or Paraburkholderia_fungorum_MAG_05__testmultiplegenomes.RAST.CDS.1047 or (Paraburkholderia_fungorum_MAG_05__testmultiplegenomes.RAST.CDS.1045 or Paraburkholderia_fungorum_MAG_05__testmultiplegenomes.RAST.CDS.4580) or (Paraburkholderia_fungorum_MAG_05__testmultiplegenomes.RAST.CDS.1046 or Paraburkholderia_fungorum_MAG_05__testmultiplegenomes.RAST.CDS.4284)

62. Gly-Cys ABC transporter (GLYCYSabc)
   ATP [cytosol] + Gly-Cys [extracellular space] + H2O [cytosol] => ADP [cytosol] + Gly-Cys [cytosol] + H+ [cytosol] + phosphate [cytosol]
   Genes: Paraburkholderia_fungorum_MAG_05__testmultiplegenomes.RAST.CDS.5766 or (Paraburkholderia_fungorum_MAG_05__testmultiplegenomes.RAST.CDS.5033 or Paraburkholderia_fungorum_MAG_05__testmultiplegenomes.RAST.CDS.5765)

63. Glycerol Transport via Channel (GLYCt)
   Glycerol [cytosol] <=> Glycerol [extracellular space]
   Genes: Paraburkholderia_fungorum_MAG_05__testmultiplegenomes.RAST.CDS.3213

64. Reduced glutathione import via ABC system (GTHRDabc)
   ATP [cytosol] + Reduced glutathione [extracellular space] + H2O [cytosol] => ADP [cytosol] + Reduced glutathione [cytosol] + H+ [cytosol] + phosphate [cytosol]
   Genes: Paraburkholderia_fungorum_MAG_05__testmultiplegenomes.RAST.CDS.4980 or Paraburkholderia_fungorum_MAG_05__testmultiplegenomes.RAST.CDS.4979 or Paraburkholderia_fungorum_MAG_05__testmultiplegenomes.RAST.CDS.4982 or Paraburkholderia_fungorum_MAG_05__testmultiplegenomes.RAST.CDS.4981

65. H2O Transport via Diffusion (H2Ot)
   H2O [extracellular space] <=> H2O [cytosol]
   Genes: Paraburkholderia_fungorum_MAG_05__testmultiplegenomes.RAST.CDS.8540 or Paraburkholderia_fungorum_MAG_05__testmultiplegenomes.RAST.CDS.7015

66. Heme transport via ABC system (HEMEti), EC 3.6.3.41
   ATP [cytosol] + H2O [cytosol] + Protoheme [extracellular space] => ADP [cytosol] + H+ [cytosol] + Protoheme [cytosol] + phosphate [cytosol]

67. hexanesulfonate transport via ABC system (HEXSabc)
   ATP [cytosol] + H2O [cytosol] + hexanesulfonate [extracellular space] => ADP [cytosol] + H+ [cytosol] + hexanesulfonate [cytosol] + phosphate [cytosol]
   Genes: Paraburkholderia_fungorum_MAG_05__testmultiplegenomes.RAST.CDS.893 or ((Paraburkholderia_fungorum_MAG_05__testmultiplegenomes.RAST.CDS.6733 or Paraburkholderia_fungorum_MAG_05__testmultiplegenomes.RAST.CDS.7304 or Paraburkholderia_fungorum_MAG_05__testmultiplegenomes.RAST.CDS.8042 or Paraburkholderia_fungorum_MAG_05__testmultiplegenomes.RAST.CDS.6734) and Paraburkholderia_fungorum_MAG_05__testmultiplegenomes.RAST.CDS.6732) or Paraburkholderia_fungorum_MAG_05__testmultiplegenomes.RAST.CDS.1589 or Paraburkholderia_fungorum_MAG_05__testmultiplegenomes.RAST.CDS.1588

68. Mercury (Hg+2) ABC transporter (HG2abc)
   ATP [cytosol] + H2O [cytosol] + Hg2+ [cytosol] => ADP [cytosol] + H+ [cytosol] + Hg2+ [extracellular space] + phosphate [cytosol]
   Genes: Paraburkholderia_fungorum_MAG_05__testmultiplegenomes.RAST.CDS.7495 or Paraburkholderia_fungorum_MAG_05__testmultiplegenomes.RAST.CDS.8659 or Paraburkholderia_fungorum_MAG_05__testmultiplegenomes.RAST.CDS.6375 or Paraburkholderia_fungorum_MAG_05__testmultiplegenomes.RAST.CDS.2848 or Paraburkholderia_fungorum_MAG_05__testmultiplegenomes.RAST.CDS.3832 or Paraburkholderia_fungorum_MAG_05__testmultiplegenomes.RAST.CDS.2849 or Paraburkholderia_fungorum_MAG_05__testmultiplegenomes.RAST.CDS.8501 or Paraburkholderia_fungorum_MAG_05__testmultiplegenomes.RAST.CDS.8654 or Paraburkholderia_fungorum_MAG_05__testmultiplegenomes.RAST.CDS.9039

69. L-histidine transport via ABC system (HISabc), EC 3.6.3.21
   ATP [cytosol] + H2O [cytosol] + L-histidine [extracellular space] => ADP [cytosol] + H+ [cytosol] + L-histidine [cytosol] + phosphate [cytosol]
   Genes: (Paraburkholderia_fungorum_MAG_05__testmultiplegenomes.RAST.CDS.1424 or Paraburkholderia_fungorum_MAG_05__testmultiplegenomes.RAST.CDS.1359 or Paraburkholderia_fungorum_MAG_05__testmultiplegenomes.RAST.CDS.5996) or (Paraburkholderia_fungorum_MAG_05__testmultiplegenomes.RAST.CDS.1360 or Paraburkholderia_fungorum_MAG_05__testmultiplegenomes.RAST.CDS.1423 or Paraburkholderia_fungorum_MAG_05__testmultiplegenomes.RAST.CDS.5995) or Paraburkholderia_fungorum_MAG_05__testmultiplegenomes.RAST.CDS.5994 or (Paraburkholderia_fungorum_MAG_05__testmultiplegenomes.RAST.CDS.1425 or Paraburkholderia_fungorum_MAG_05__testmultiplegenomes.RAST.CDS.5997 or Paraburkholderia_fungorum_MAG_05__testmultiplegenomes.RAST.CDS.1358)

70. Hypoxanthine transport irreversible (HYXNti)
   Hypoxanthine [extracellular space] => Hypoxanthine [cytosol]
   Genes: Paraburkholderia_fungorum_MAG_05__testmultiplegenomes.RAST.CDS.6935

71. L-isoleucine transport via ABC system (ILEabc)
   ATP [cytosol] + H2O [cytosol] + L-isoleucine [extracellular space] => ADP [cytosol] + H+ [cytosol] + L-isoleucine [cytosol] + phosphate [cytosol]
   Genes: (Paraburkholderia_fungorum_MAG_05__testmultiplegenomes.RAST.CDS.7232 or Paraburkholderia_fungorum_MAG_05__testmultiplegenomes.RAST.CDS.4996) or (Paraburkholderia_fungorum_MAG_05__testmultiplegenomes.RAST.CDS.6060 or Paraburkholderia_fungorum_MAG_05__testmultiplegenomes.RAST.CDS.4995) or (Paraburkholderia_fungorum_MAG_05__testmultiplegenomes.RAST.CDS.2129 or Paraburkholderia_fungorum_MAG_05__testmultiplegenomes.RAST.CDS.6058) or (Paraburkholderia_fungorum_MAG_05__testmultiplegenomes.RAST.CDS.7231 or Paraburkholderia_fungorum_MAG_05__testmultiplegenomes.RAST.CDS.4997) or (Paraburkholderia_fungorum_MAG_05__testmultiplegenomes.RAST.CDS.2792 or Paraburkholderia_fungorum_MAG_05__testmultiplegenomes.RAST.CDS.4994 or Paraburkholderia_fungorum_MAG_05__testmultiplegenomes.RAST.CDS.6061 or Paraburkholderia_fungorum_MAG_05__testmultiplegenomes.RAST.CDS.7233 or Paraburkholderia_fungorum_MAG_05__testmultiplegenomes.RAST.CDS.7615)

72. isethionate transport via ABC system (ISETACabc)
   ATP [cytosol] + H2O [cytosol] + Isethionic acid [extracellular space] => ADP [cytosol] + H+ [cytosol] + Isethionic acid [cytosol] + phosphate [cytosol]
   Genes: Paraburkholderia_fungorum_MAG_05__testmultiplegenomes.RAST.CDS.893 or ((Paraburkholderia_fungorum_MAG_05__testmultiplegenomes.RAST.CDS.6734 or Paraburkholderia_fungorum_MAG_05__testmultiplegenomes.RAST.CDS.7304 or Paraburkholderia_fungorum_MAG_05__testmultiplegenomes.RAST.CDS.6733 or Paraburkholderia_fungorum_MAG_05__testmultiplegenomes.RAST.CDS.8042) and Paraburkholderia_fungorum_MAG_05__testmultiplegenomes.RAST.CDS.6732) or Paraburkholderia_fungorum_MAG_05__testmultiplegenomes.RAST.CDS.1589 or Paraburkholderia_fungorum_MAG_05__testmultiplegenomes.RAST.CDS.1588

73. Potassium ABC transporter (Kabc), EC 3.6.3.10, 3.6.3.12
   ATP [cytosol] + H2O [cytosol] + potassium [extracellular space] => ADP [cytosol] + H+ [cytosol] + potassium [cytosol] + phosphate [cytosol]
   Genes: (Paraburkholderia_fungorum_MAG_05__testmultiplegenomes.RAST.CDS.1896 or Paraburkholderia_fungorum_MAG_05__testmultiplegenomes.RAST.CDS.8371) or (Paraburkholderia_fungorum_MAG_05__testmultiplegenomes.RAST.CDS.8370 or Paraburkholderia_fungorum_MAG_05__testmultiplegenomes.RAST.CDS.1895) or (Paraburkholderia_fungorum_MAG_05__testmultiplegenomes.RAST.CDS.1897 or Paraburkholderia_fungorum_MAG_05__testmultiplegenomes.RAST.CDS.8372)

74. potassium irreversible transport  via proton symport (Kt2)
   H+ [extracellular space] + potassium [extracellular space] => H+ [cytosol] + potassium [cytosol]
   Genes: Paraburkholderia_fungorum_MAG_05__testmultiplegenomes.RAST.CDS.2674 or Paraburkholderia_fungorum_MAG_05__testmultiplegenomes.RAST.CDS.6292

75. L-cysteate transport via ABC system (LCYSTabc)
   L-cysteate(1-) [extracellular space] + ATP [cytosol] + H2O [cytosol] => L-cysteate(1-) [cytosol] + ADP [cytosol] + H+ [cytosol] + phosphate [cytosol]
   Genes: (Paraburkholderia_fungorum_MAG_05__testmultiplegenomes.RAST.CDS.6734 or Paraburkholderia_fungorum_MAG_05__testmultiplegenomes.RAST.CDS.7304 or Paraburkholderia_fungorum_MAG_05__testmultiplegenomes.RAST.CDS.6733 or Paraburkholderia_fungorum_MAG_05__testmultiplegenomes.RAST.CDS.8042) and Paraburkholderia_fungorum_MAG_05__testmultiplegenomes.RAST.CDS.6732

76. L-leucine transport via ABC system (LEUabc)
   ATP [cytosol] + H2O [cytosol] + L-leucine [extracellular space] => ADP [cytosol] + H+ [cytosol] + L-leucine [cytosol] + phosphate [cytosol]
   Genes: (Paraburkholderia_fungorum_MAG_05__testmultiplegenomes.RAST.CDS.7232 or Paraburkholderia_fungorum_MAG_05__testmultiplegenomes.RAST.CDS.4996) or (Paraburkholderia_fungorum_MAG_05__testmultiplegenomes.RAST.CDS.4995 or Paraburkholderia_fungorum_MAG_05__testmultiplegenomes.RAST.CDS.6060) or (Paraburkholderia_fungorum_MAG_05__testmultiplegenomes.RAST.CDS.6058 or Paraburkholderia_fungorum_MAG_05__testmultiplegenomes.RAST.CDS.2129) or (Paraburkholderia_fungorum_MAG_05__testmultiplegenomes.RAST.CDS.4838 or Paraburkholderia_fungorum_MAG_05__testmultiplegenomes.RAST.CDS.6952 or Paraburkholderia_fungorum_MAG_05__testmultiplegenomes.RAST.CDS.2972) or (Paraburkholderia_fungorum_MAG_05__testmultiplegenomes.RAST.CDS.6951 or Paraburkholderia_fungorum_MAG_05__testmultiplegenomes.RAST.CDS.4839 or Paraburkholderia_fungorum_MAG_05__testmultiplegenomes.RAST.CDS.2973) or (Paraburkholderia_fungorum_MAG_05__testmultiplegenomes.RAST.CDS.7231 or Paraburkholderia_fungorum_MAG_05__testmultiplegenomes.RAST.CDS.4997) or (Paraburkholderia_fungorum_MAG_05__testmultiplegenomes.RAST.CDS.4994 or Paraburkholderia_fungorum_MAG_05__testmultiplegenomes.RAST.CDS.2792 or Paraburkholderia_fungorum_MAG_05__testmultiplegenomes.RAST.CDS.7233 or Paraburkholderia_fungorum_MAG_05__testmultiplegenomes.RAST.CDS.6061 or Paraburkholderia_fungorum_MAG_05__testmultiplegenomes.RAST.CDS.7615)

77. L-Lactate Reversible Transport via Proton Symport (L_LACt2r)
   H+ [extracellular space] + L-lactate [extracellular space] <=> H+ [cytosol] + L-lactate [cytosol]
   Genes: Paraburkholderia_fungorum_MAG_05__testmultiplegenomes.RAST.CDS.2416 or Paraburkholderia_fungorum_MAG_05__testmultiplegenomes.RAST.CDS.6481 or Paraburkholderia_fungorum_MAG_05__testmultiplegenomes.RAST.CDS.6456

78. maltohexaose transport via ABC system (MALTHXabc)
   ATP [cytosol] + H2O [cytosol] + Maltohexaose [extracellular space] => ADP [cytosol] + H+ [cytosol] + Maltohexaose [cytosol] + phosphate [cytosol]
   Genes: (Paraburkholderia_fungorum_MAG_05__testmultiplegenomes.RAST.CDS.4287 or Paraburkholderia_fungorum_MAG_05__testmultiplegenomes.RAST.CDS.9714) or Paraburkholderia_fungorum_MAG_05__testmultiplegenomes.RAST.CDS.9711

79. Maltotriose transport via ABC system (MALTTRabc), EC 3.6.3
   ATP [cytosol] + H2O [cytosol] + maltotriose [extracellular space] => ADP [cytosol] + H+ [cytosol] + maltotriose [cytosol] + phosphate [cytosol]
   Genes: (Paraburkholderia_fungorum_MAG_05__testmultiplegenomes.RAST.CDS.9714 or Paraburkholderia_fungorum_MAG_05__testmultiplegenomes.RAST.CDS.4287) and Paraburkholderia_fungorum_MAG_05__testmultiplegenomes.RAST.CDS.9711